Selenocysteinyl-tRNA(Sec) biosynthesis in Phytophthora fragariae

Class: Aminoacyl-tRNA biosynthesis. Proteins placed by automatic annotation (unreviewed entries).

Sub-pathway: selenocysteinyl-tRNA(Sec) from L-seryl-tRNA(Sec) (archaeal/eukaryal route)
Step 2 of 2: O-phospho-L-seryl-tRNA(Sec):L-selenocysteinyl-tRNA synthase (EC 2.9.1.2). Genes: PF005_g1125 (A0A6A3UT49)
  O-phospho-L-seryl-tRNA(Sec) + selenophosphate + H2O = L-selenocysteinyl-tRNA(Sec) + 2 phosphate [RHEA:25041]
